allantoin degradation to ureidoglycolate II (ammonia producing)

Organism: Yersinia pestis CO92
Source: YPES214092Cyc 21.5 (computationally predicted pathway/genome database)

Reactions in order:
1. (S)-(+)-allantoin + H2O => H+ + allantoate (EC 3.5.2.5; ALLANTOINASE-RXN)
   no enzyme is linked to this step in the database
2. 2 H+ + allantoate + H2O => S-ureidoglycine + ammonium + CO2 (EC 3.5.3.9; ALLANTOATE-DEIMINASE-RXN)
   enzyme: allantoate amidohydrolase, encoded by YPO3249
3. S-ureidoglycine + H2O => S-ureidoglycolate + ammonium (EC 3.5.3.26; URUR-RXN)
   no enzyme is linked to this step in the database

Genes (1): YPO_RS17160

Identifier: PWY-5698
Pathway class: Allantoin Degradation
Evidence: computational
